Organism: Spartinivicinus marinus. Proteins placed by automatic annotation (unreviewed entries).

Sub-pathway: L-cysteine from L-serine
Step 2 of 2: cysteine synthase (EC 2.5.1.47). Genes: cysM (H0A36_04625, A0A853HVJ9)
  O-acetyl-L-serine + hydrogen sulfide = L-cysteine + acetate [RHEA:14829]

Pathway: L-cysteine biosynthesis (amino-acid biosynthesis) in Spartinivicinus marinus.
